Organism: Coffea canephora
Source: MapMan bin assignment (PLAZA 5.0)

Genes assigned to this bin (1):
- Cc01_g20630

MapMan bin: Photosynthesis > photophosphorylation > photosystem II > assembly > assembly factor (LPA1)
Identifier: 1.1.1.3.1
Parent bin: Photosynthesis > photophosphorylation > photosystem II > assembly
